A KEGG organism pathway
Organism: Gemella morbillorum (Prokaryotes > Bacteria > Bacilli > Gemella)
The steps and any description are KEGG's general ones. This genome's genes are matched to them by orthology.

[Reactions]
- 1-Hydroxymethylnaphthalene => 1-Naphthaldehyde. 1-Hydroxymethylnaphthalene + NAD+ <=> 1-Naphthaldehyde + NADH + H+ (R06917, EC 1.1.1.1). Catalysed by acetaldehyde dehydrogenase / alcohol dehydrogenase: adhE (NCTC11323_01229).
- (2-Naphthyl)methanol => 2-Naphthaldehyde. (2-Naphthyl)methanol + NAD+ <=> 2-Naphthaldehyde + NADH + H+ (R06927, EC 1.1.1.1). Catalysed by acetaldehyde dehydrogenase / alcohol dehydrogenase: adhE.

The pathway described above: Naphthalene degradation - Gemella morbillorum
KEGG pathway gmo00626
Class: Metabolism > Xenobiotics biodegradation and metabolism
